Organism: Vibrio maritimus. Proteins placed by automatic annotation (unreviewed entries).

Sub-pathway: deamido-NAD(+) from nicotinate D-ribonucleotide
Step 1 of 1: nicotinate-nucleotide adenylyltransferase (EC 2.7.7.18). Genes: JCM19240_5341 (A0A090SVV7)
  nicotinate beta-D-ribonucleotide + ATP + H(+) = deamido-NAD(+) + diphosphate [RHEA:22860]

Sub-pathway: NAD(+) from deamido-NAD(+) (ammonia route)
Step 1 of 1: NAD(+) synthase (EC 6.3.1.5). Genes: nadE (JCM19235_6323, A0A090RQS0), nadE (JCM19240_5340, A0A090SZP1)
  deamido-NAD(+) + NH4(+) + ATP = AMP + diphosphate + NAD(+) + H(+) [RHEA:21188]

Sub-pathway: iminoaspartate from L-aspartate (oxidase route)
Step 1 of 1: L-aspartate oxidase (EC 1.4.3.16). Genes: JCM19235_754 (A0A090RXW6), JCM19240_5982 (A0A090SXR8)
  L-aspartate + O2 = iminosuccinate + H2O2 [RHEA:25876]

Sub-pathway: quinolinate from iminoaspartate
Step 1 of 1: quinolinate synthase (EC 2.5.1.72). Genes: nadA (JCM19240_3955, A0A090TE25)
  iminosuccinate + dihydroxyacetone phosphate = quinolinate + phosphate + 2 H2O + H(+) [RHEA:25888]

Not placed at a step:
Other members. Genes: JCM19235_1913 (A0A090RSY5), JCM19235_1914 (A0A090RTB7), JCM19235_4797 (A0A090S0Q8), JCM19240_1746 (A0A090TZM4)

Pathway: NAD(+) biosynthesis (cofactor biosynthesis) in Vibrio maritimus.
